Protein neddylation in Aegotheles bennettii

Class: Protein modification. Proteins placed by automatic annotation (unreviewed entries).

Other members. Genes: Nae1 (AEGBEN_R04366, A0A7K6TQU6), Uba3 (AEGBEN_R08843, A0A7K6U366)
